Gut microbiome atlas model msp_1692: Drug metabolism - other enzymes
Organism: unclassified Muribaculaceae (metagenomic species pangenome msp_1692)
12 reactions.
The model file names no subsystems; reactions are grouped by the subsystem or pathway that their identifiers have in BiGG, VMH, KEGG or MetaCyc, so a group may be only a fragment of its pathway.

reaction | equation | compartment | EC | gene rule | PMID
5'-deoxy-5-fluorocytidine aminohydrolase | NH3 + Doxifluridine -> H2O + H+ + 5'-Deoxy-5-fluorocytidine | cytosol | 3.5.4.5 | - | -
5,6-dihydro-5-fluorouracil amidohydrolase | H2O + 5-Fluorodihydrouracil -> H+ + 2-Fluoro-3-ureidopropionic acid | cytosol | 3.5.2.2 | - | -
alpha-fluoro-beta-ureidopropionic acid amidohydrolase | H2O + 2 H+ + 2-Fluoro-3-ureidopropionic acid -> CO2 + NH3 + alpha-Fluoro-beta-alanine | cytosol | 3.5.1.6 | - | -
5-fluorouridine:phosphate alpha-D-ribosyltransferase | Ribose 1-phosphate + 5-FU <-> Phosphate + H+ + 5-Fluorouridine | cytosol | 2.4.2.3 | - | -
ATP:5-fluorouridine 5'-phosphotransferase | ATP + 5-Fluorouridine <-> ADP + 5-Fluorouridine monophosphate | cytosol | 2.7.1.48 | - | -
5-fluorouridine monophosphate:diphosphate | PRPP + 5-FU -> PPi + 5-Fluorouridine monophosphate | cytosol | 2.4.2.10 | - | -
ATP:5-fluorodeoxyuridine 5'-phosphotransferase | ATP + Floxuridine -> ADP + 5-Fluorodeoxyuridine monophosphate | cytosol | 2.7.1.21 | - | -
6-thioinosine 5'-monophosphate:diphosphate | PRPP + Mercaptopurine <-> PPi + 6-Thioinosine 5'-monophosphate | cytosol | 2.4.2.8 | - | -
6-thioinosine 5'-monophosphate:NAD+ oxidoreductase | H2O + NAD + 6-Thioinosine 5'-monophosphate <-> NADH + H+ + 6-Thioxanthine 5'-monophosphate | cytosol | 1.1.1.205 | - | -
6-methylthiopurine 5'-monophosphate ribonucleotide:diphosphate | PRPP + 6-Methylmercaptopurine -> PPi + 6-Methylthioinosine-5'-monophosphate | cytosol | 2.4.2.8 | - | -
6-thioguanosine monophosphate:diphosphate | PRPP + Thioguanine <-> PPi + 6-Thioguanosine monophosphate | cytosol | 2.4.2.8 | - | -
6-thioxanthine 5'-monophosphate:L-glutamine amido-ligase | PPi + AMP + L-Glutamate + H+ + 6-Thioguanosine monophosphate -> H2O + ATP + L-Glutamine + 6-Thioxanthine 5'-monophosphate | cytosol | 6.3.5.2 | - | -